# Akr1b7
Organism: Rattus norvegicus (translated from human by orthology)
Evidence: text mining, prediction, high-throughput screens or automatic expansion of pathway diagrams; not curated as such by hand
Identifier: Q5RJP0
Protein name: Aldo-keto reductase family 1 member B7

Text-mined or predicted regulation:
- Fos (Protein c-Fos) induces transcription of Akr1b7 [ExTRI, PAZAR, DoRothEA confidence D; PMID 10775801]
- Jund (Transcription factor JunD) induces transcription of Akr1b7 [ExTRI; PMID 10775801]
- Nr1h4 induces transcription of Akr1b7 [ExTRI; PMID 21081494]
- Nr1i2 (Nuclear receptor subfamily 1 group I member 2) induces transcription of Akr1b7 [ExTRI; PMID 19542321]
- Nr1i3 (Nuclear receptor subfamily 1 group I member 3) induces transcription of Akr1b7 [ExTRI; PMID 19542321]
- Transcription factors without a cited paper, each regulates transcription of Akr1b7: A0A8I5ZMQ8, Egr1, Foxa1, Gata2, Gata3, Hnf4a, Tal1, Tfap2c [PAZAR, DoRothEA confidence D]; Myc [RegNetwork, TRED, DoRothEA confidence D]; Nr3c1 [ENCODE-proximal]